# Taurine and hypotaurine metabolism - Desulfosarcina ovata subsp. sediminis
KEGG pathway dov00430
Organism: Desulfosarcina ovata subsp. sediminis (Prokaryotes > Bacteria > Thermodesulfobacteriota > Desulfosarcina)
Projected from a reference pathway through KEGG orthologs, so not all of it need apply to this organism.
Class: Metabolism > Metabolism of other amino acids

Reactions:
L-Cysteate => Taurine. L-Cysteate <=> Taurine + CO2 (R01682, EC 4.1.1.15). Catalysed by glutamate decarboxylase: DSCO28_17860.
Taurine => 5-L-Glutamyl-taurine. (5-L-Glutamyl)-peptide + Taurine <=> Peptide + 5-L-Glutamyl-taurine (R01687, EC 2.3.2.2). Catalysed by gamma-glutamyltranspeptidase / glutathione hydrolase: ggtA (DSCO28_26420).
Taurine + Pyruvate <=> Sulfoacetaldehyde + L-Alanine (R05652, EC 2.6.1.77). Catalysed by taurine-pyruvate aminotransferase: DSCO28_21000.
L-Alanine <=> Pyruvate. L-Alanine + NAD+ + H2O <=> Pyruvate + Ammonia + NADH + H+ (R00396, EC 1.4.1.1). Catalysed by alanine dehydrogenase: ald_1 (DSCO28_40330), ald_2 (DSCO28_69150).
3-Sulfino-L-alanine => Hypotaurine. 3-Sulfino-L-alanine <=> Hypotaurine + CO2 (R02466, EC 4.1.1.15). Catalysed by glutamate decarboxylase: DSCO28_17860.
